A KEGG organism pathway
Organism: Lachnoanaerobaculum umeaense (Prokaryotes > Bacteria > Clostridia > Lachnoanaerobaculum)
The steps and any description are KEGG's general ones. This genome's genes are matched to them by orthology.

## Reactions
- Propanoyl-CoA <=> Propenoyl-CoA. Electron-transferring flavoprotein + Propanoyl-CoA <=> Reduced electron-transferring flavoprotein + Propenoyl-CoA (R04432, EC 1.3.8.1). Catalysed by butyryl-CoA dehydrogenase: D4A81_03350, D4A81_11715, D4A81_12765.
- Oxaloacetate + Propanoyl-CoA <=> 2-Methylcitrate. 2-Methylcitrate + CoA <=> Propanoyl-CoA + Oxaloacetate + H2O (R00931, EC 2.3.3.5). Catalysed by 2-methylcitrate synthase: D4A81_04335, D4A81_06885.
- Propanoyl phosphate <=> Propanoyl-CoA. Propanoyl-CoA + Orthophosphate <=> Propanoyl phosphate + CoA (R00921, EC 2.3.1.8). Catalysed by phosphate acetyltransferase: pta (D4A81_02635).
- 2-Oxobutanoate <=> Propanoyl-CoA. 2-Oxobutanoate + CoA <=> Propanoyl-CoA + Formate (R06987, EC 2.3.1.54). Catalysed by formate C-acetyltransferase: pflB (D4A81_06730).
- Propanoate <=> Propanoyl-CoA. Acetyl-CoA + Propanoate <=> Acetate + Propanoyl-CoA (R00928, EC 2.8.3.1). Catalysed by propionate CoA-transferase: D4A81_03335.
- Propanoate <=> Propanoyl phosphate. ATP + Propanoate <=> ADP + Propanoyl phosphate (R01353, EC 2.7.2.1). Catalysed by acetate kinase: D4A81_02640.
- Acetyl-CoA => Malonyl-CoA. ATP + Acetyl-CoA + HCO3- <=> ADP + Orthophosphate + Malonyl-CoA (R00742, EC 6.4.1.2). Catalysed by acetyl-CoA carboxylase, biotin carboxylase subunit: D4A81_11640; acetyl-CoA carboxylase biotin carboxyl carrier protein: accB (D4A81_11650).
- 2-Hydroxybutanoic acid <=> 2-Oxobutanoate. 2-Hydroxybutanoic acid + NAD+ <=> 2-Oxobutanoate + NADH + H+ (R01000, EC 1.1.1.27). Catalysed by L-lactate dehydrogenase: D4A81_03320.
- Glycerone phosphate => Methylglyoxal. Glycerone phosphate <=> Methylglyoxal + Orthophosphate (R01016, EC 4.2.3.3). Catalysed by methylglyoxal synthase: D4A81_05350, D4A81_10485.
- Hydroxyacetone => Propane-1,2-diol. Propane-1,2-diol + NAD+ <=> Hydroxyacetone + NADH + H+ (R10717, EC 1.1.1.6). Catalysed by glycerol dehydrogenase: D4A81_10960.
- Propane-1,2-diol <=> (S)-Lactaldehyde. Propane-1,2-diol + NAD+ <=> (S)-Lactaldehyde + NADH + H+ (R02257, EC 1.1.1.77). Catalysed by lactaldehyde reductase: D4A81_01720.
- (S)-Lactaldehyde <=> Methylglyoxal. (S)-Lactaldehyde + NAD+ <=> Methylglyoxal + NADH + H+ (R10715, EC 1.1.1.6). Catalysed by glycerol dehydrogenase: D4A81_10960.
- (S)-Lactate <=> Lactoyl-CoA. Lactoyl-CoA + Propanoate <=> (S)-Lactate + Propanoyl-CoA (R01449, EC 2.8.3.1). Catalysed by propionate CoA-transferase: D4A81_03335.

## Compounds on the reference map, across all species
Acetyl-CoA; Oxaloacetate; Succinate; Thiamin diphosphate; Malonyl-CoA; Succinyl-CoA; beta-Alanine; Propanoyl-CoA; 2-Oxobutanoate; Glycerone phosphate; Propanoate; (S)-Lactate; 3-Oxopropanoate; (S)-Lactaldehyde; Propanal; Acrylic acid; Methylglyoxal; Propane-1,2-diol; (S)-Methylmalonyl-CoA; Propynoate; Lactoyl-CoA; Propenoyl-CoA; 3-Hydroxypropanoate; (R)-Methylmalonyl-CoA; Methylmalonate; 2-Methylcitrate; beta-Alanyl-CoA; Propanoyl phosphate; (Z)-But-2-ene-1,2,3-tricarboxylate; (2S,3R)-3-Hydroxybutane-1,2,3-tricarboxylate; Hydroxyacetone; 3-Hydroxypropionyl-CoA; Propane-1-ol; Propionyladenylate; 2-Hydroxybutanoic acid; 3-Oxopropionyl-CoA; (S)-Methylmalonate semialdehyde; Enzyme N6-(lipoyl)lysine; Enzyme N6-(dihydrolipoyl)lysine; 2-(alpha-Hydroxypropyl)thiamine diphosphate; Enzyme N6-(S-propyldihydrolipoyl)lysine; 2-Methyl-trans-aconitate

This pathway is Propanoate metabolism - Lachnoanaerobaculum umeaense.
KEGG pathway lua00640
Class: Metabolism > Carbohydrate metabolism

## Related pathways
- Glycolysis / Gluconeogenesis; Citrate cycle (TCA cycle); Glycine, serine and threonine metabolism; Cysteine and methionine metabolism; Valine, leucine and isoleucine degradation; beta-Alanine metabolism; Pyruvate metabolism; C5-Branched dibasic acid metabolism; Pantothenate and CoA biosynthesis
